Pathway: Alanine, aspartate and glutamate metabolism - Campylobacter californiensis
KEGG pathway ccaq00250
Organism: Campylobacter californiensis (Prokaryotes > Bacteria > Campylobacterota > Campylobacter)
Genes are placed on KEGG's reference pathway by orthology. The organism may not use every step.
Class: Metabolism > Amino acid metabolism

Reactions:
- L-Glutamate <=> Ammonia + 2-Oxoglutarate. L-Glutamate + NADP+ + H2O <=> 2-Oxoglutarate + Ammonia + NADPH + H+ (R00248, EC 1.4.1.4). Catalysed by glutamate dehydrogenase (NADP+): gdhA (CCAL_0205).
- L-Glutamate => L-Glutamine. ATP + L-Glutamate + Ammonia <=> ADP + Orthophosphate + L-Glutamine (R00253, EC 6.3.1.2). Catalysed by glutamine synthetase: glnA (CCAL_1209).
- L-Glutamine => Ammonia + L-Glutamate. L-Glutamine + H2O <=> L-Glutamate + Ammonia (R00256, EC 3.5.1.2, 6.3.5.5). Catalysed by carbamoyl-phosphate synthase large subunit: carB (CCAL_0196); carbamoyl-phosphate synthase small subunit: carA (CCAL_0208); phosphoribosylformylglycinamidine synthase subunit PurQ / glutaminase: purQ (CCAL_0863).
- L-Glutamine => Carbamoyl phosphate. 2 ATP + L-Glutamine + HCO3- + H2O <=> 2 ADP + Orthophosphate + L-Glutamate + Carbamoyl phosphate (R00575, EC 6.3.5.5). Catalysed by carbamoyl-phosphate synthase large subunit: carB; carbamoyl-phosphate synthase small subunit: carA.
- L-Glutamine => D-Glucosamine 6-phosphate. L-Glutamine + D-Fructose 6-phosphate <=> L-Glutamate + D-Glucosamine 6-phosphate (R00768, EC 2.6.1.16). Catalysed by glutamine---fructose-6-phosphate transaminase (isomerizing): glmS (CCAL_1255).
- L-Glutamine => 5-Phosphoribosylamine. 5-Phosphoribosylamine + Diphosphate + L-Glutamate <=> L-Glutamine + 5-Phospho-alpha-D-ribose 1-diphosphate + H2O (R01072, EC 2.4.2.14). Catalysed by amidophosphoribosyltransferase: purF (CCAL_0174).
- L-Aspartate <=> Oxaloacetate. L-Aspartate + 2-Oxoglutarate <=> Oxaloacetate + L-Glutamate (R00355, EC 2.6.1.1). Catalysed by aspartate aminotransferase: aspB (CCAL_0896).
- L-Asparagine => L-Aspartate. L-Asparagine + H2O <=> L-Aspartate + Ammonia (R00485, EC 3.5.1.1). Catalysed by L-asparaginase: ansB (CCAL_0704).
- L-Aspartate => Fumarate. L-Aspartate <=> Fumarate + Ammonia (R00490, EC 4.3.1.1). Catalysed by aspartate ammonia-lyase: aspA (CCAL_1389).
- L-Aspartate <=> D-Aspartate (R00491, EC 5.1.1.13). Catalysed by aspartate racemase: CCAL_0505.
- L-Aspartate => N6-(1,2-Dicarboxyethyl)-AMP. GTP + IMP + L-Aspartate <=> GDP + Orthophosphate + N6-(1,2-Dicarboxyethyl)-AMP (R01135, EC 6.3.4.4). Catalysed by adenylosuccinate synthase: purA (CCAL_1541).
- N6-(1,2-Dicarboxyethyl)-AMP => Fumarate. N6-(1,2-Dicarboxyethyl)-AMP <=> Fumarate + AMP (R01083, EC 4.3.2.2). Catalysed by adenylosuccinate lyase: purB (CCAL_0047).
- L-Aspartate => N-Carbamoyl-L-aspartate. Carbamoyl phosphate + L-Aspartate <=> Orthophosphate + N-Carbamoyl-L-aspartate (R01397, EC 2.1.3.2). Catalysed by aspartate carbamoyltransferase catalytic subunit: pyrB (CCAL_0651).
- L-Aspartate => N-(L-Arginino)succinate. ATP + L-Citrulline + L-Aspartate <=> AMP + Diphosphate + N-(L-Arginino)succinate (R01954, EC 6.3.4.5). Catalysed by argininosuccinate synthase: argG (CCAL_0948).
- N-(L-Arginino)succinate => Fumarate. N-(L-Arginino)succinate <=> Fumarate + L-Arginine (R01086, EC 4.3.2.1). Catalysed by argininosuccinate lyase: argH (CCAL_1093).
